Phosphatidylcholine biosynthesis in Aspergillus bombycis

Class: Phospholipid metabolism. Proteins placed by automatic annotation (unreviewed entries).

Member: phosphatidylethanolamine N-methyltransferase (EC 2.1.1.17). Genes: ABOM_010364 (A0A1F7ZR55)
  a 1,2-diacyl-sn-glycero-3-phosphoethanolamine + S-adenosyl-L-methionine = a 1,2-diacyl-sn-glycero-3-phospho-N-methylethanolamine + S-adenosyl-L-homocysteine + H(+) [RHEA:11164]
Member: phosphatidyl-N-methylethanolamine N-methyltransferase (EC 2.1.1.71). Genes: ABOM_006896 (A0A1F7ZWG1)
  a 1,2-diacyl-sn-glycero-3-phospho-N-methylethanolamine + S-adenosyl-L-methionine = a 1,2-diacyl-sn-glycero-3-phospho-N,N-dimethylethanolamine + S-adenosyl-L-homocysteine + H(+) [RHEA:32735]
  a 1,2-diacyl-sn-glycero-3-phospho-N,N-dimethylethanolamine + S-adenosyl-L-methionine = a 1,2-diacyl-sn-glycero-3-phosphocholine + S-adenosyl-L-homocysteine + H(+) [RHEA:32739]
